4-aminobutanoate degradation in Camellia sinensis

Class: Amino-acid degradation. Proteins placed by automatic annotation (unreviewed entries).

Member: succinate-semialdehyde dehydrogenase (NAD(+)) (EC 1.2.1.24); succinate-semialdehyde dehydrogenase [NAD(P)(+)] (EC 1.2.1.16). Genes: HYC85_014972 (A0A7J7H8T9)
  succinate semialdehyde + NAD(+) + H2O = succinate + NADH + 2 H(+) [RHEA:13217]
